# Pinene, camphor and geraniol degradation - Anoxybacteroides amylolyticum
KEGG pathway aamy00907
Organism: Anoxybacteroides amylolyticum (Prokaryotes > Bacteria > Bacilli > Anoxybacteroides)
Projected from a reference pathway through KEGG orthologs, so not all of it need apply to this organism.
Class: Metabolism > Metabolism of terpenoids and polyketides

## Reactions
3-Hydroxy-3-(4-methylpent-3-en-1-yl)glutaryl-CoA => 7-Methyl-3-oxo-6-octenoyl-CoA. 3-Hydroxy-3-(4-methylpent-3-en-1-yl)glutaryl-CoA <=> 7-Methyl-3-oxo-6-octenoyl-CoA + Acetate (R08090, EC 4.1.3.4). Catalysed by hydroxymethylglutaryl-CoA lyase: yngG (GFC30_1897).
7-Methyl-3-oxo-6-octenoyl-CoA => 5-Methylhex-4-enoyl-CoA. 7-Methyl-3-oxo-6-octenoyl-CoA + CoA <=> 5-Methylhex-4-enoyl-CoA + Acetyl-CoA (R08091, EC 2.3.1.16). Catalysed by acetyl-CoA acyltransferase: GFC30_1614, GFC30_604.
(2E)-5-Methylhexa-2,4-dienoyl-CoA => 3-Hydroxy-5-methylhex-4-enoyl-CoA. (2E)-5-Methylhexa-2,4-dienoyl-CoA + H2O <=> 3-Hydroxy-5-methylhex-4-enoyl-CoA (R08093, EC 4.2.1.17). Catalysed by enoyl-CoA hydratase: GFC30_1763.
5-Methyl-3-oxo-4-hexenoyl-CoA => 3-Methylcrotonyl-CoA. 5-Methyl-3-oxo-4-hexenoyl-CoA + CoA <=> 3-Methylcrotonyl-CoA + Acetyl-CoA (R08095, EC 2.3.1.16). Catalysed by acetyl-CoA acyltransferase: GFC30_1614, GFC30_604.
cis-2-Methyl-5-isopropylhexa-2,5-dienoyl-CoA => 3-Hydroxy-2,6-dimethyl-5-methylene-heptanoyl-CoA. cis-2-Methyl-5-isopropylhexa-2,5-dienoyl-CoA + H2O <=> 3-Hydroxy-2,6-dimethyl-5-methylene-heptanoyl-CoA (R06411, EC 4.2.1.17). Catalysed by enoyl-CoA hydratase: GFC30_1763.
trans-2-Methyl-5-isopropylhexa-2,5-dienoyl-CoA => 3-Hydroxy-2,6-dimethyl-5-methylene-heptanoyl-CoA. trans-2-Methyl-5-isopropylhexa-2,5-dienoyl-CoA + H2O <=> 3-Hydroxy-2,6-dimethyl-5-methylene-heptanoyl-CoA (R06412, EC 4.2.1.17). Catalysed by enoyl-CoA hydratase: GFC30_1763.
